miR-1251-5p (seed CUCUAGC)
Macaca mulatta, TargetScanHuman 8.0

Members: mml-miR-1251-5p ACUCUAGCUGCCAAAGGCGCU

Method: default predictions from seed matches in 3' UTRs; a lower score predicts stronger repression; sites lie in this species' sequence aligned to the human 3' UTR, and genes are matched by the human symbol

Cumulative weighted context++ score -0.4 or lower (11):
APBB2 FP15737 GNAQ HSH2D IL22RA2 IL7R MTHFD2 PLAAT3 ST6GALNAC3 TASL UBE2N

Score from -0.4 to -0.2 (24):
- ADAM10 (ADAM metallopeptidase domain 10)
- ARMC10 (armadillo repeat containing 10)
- ETV5 (ETS variant transcription factor 5)
- GNPTAB (N-acetylglucosamine-1-phosphate transferase subunits alpha and beta)
- LEF1 (lymphoid enhancer binding factor 1)
- MEGF9 (multiple EGF like domains 9)
- NAA50 (N-alpha-acetyltransferase 50, NatE catalytic subunit)
- NETO1 (neuropilin and tolloid like 1)
- ORC2 (origin recognition complex subunit 2)
- PDGFC (platelet derived growth factor C)
- PIP4K2B (phosphatidylinositol-5-phosphate 4-kinase type 2 beta)
- PROX1 (prospero homeobox 1)
- QSER1 (glutamine and serine rich 1)
- RAD54B (RAD54 homolog B)
- SETD3 (SET domain containing 3, actin N3(tau)-histidine methyltransferase)
- SLC25A33 (solute carrier family 25 member 33)
- SLC2A4 (solute carrier family 2 member 4)
- SOX4 (SRY-box transcription factor 4)
- STAG1 (STAG1 cohesin complex component)
- TFRC (transferrin receptor)
- TPD52 (tumor protein D52)
- TRIP11 (thyroid hormone receptor interactor 11)
- WDR7 (WD repeat domain 7)
- WNT2B (Wnt family member 2B)

Score weaker than -0.2, or not scored (71):
- ABI2 (abl interactor 2)
- ALKBH5 (alkB homolog 5, RNA demethylase)
- AMER1 (APC membrane recruitment protein 1)
- AMOT (angiomotin)
- ANK1 (ankyrin 1)
- AQR (aquarius intron-binding spliceosomal factor)
- ARK2C (arkadia (RNF111) C-terminal like ring finger ubiquitin ligase 2C)
- BRAP (BRCA1 associated protein)
- CALD1 (caldesmon 1)
- CBX5 (chromobox 5)
- CCDC120 (coiled-coil domain containing 120)
- CELF3 (CUGBP Elav-like family member 3)
- CHEK1 (checkpoint kinase 1)
- COL7A1 (collagen type VII alpha 1 chain)
- CUL3 (cullin 3)
- CUL4A (cullin 4A)
- DCAF12 (DDB1 and CUL4 associated factor 12)
- DESI1 (desumoylating isopeptidase 1)
- DLGAP4 (DLG associated protein 4)
- ELP1 (elongator acetyltransferase complex subunit 1)
- ERBB4 (erb-b2 receptor tyrosine kinase 4)
- FAM241A (family with sequence similarity 241 member A)
- FBXO28 (F-box protein 28)
- FIGN (fidgetin, microtubule severing factor)
- FMNL3 (formin like 3)
- FOXP2 (forkhead box P2)
- GRAMD1B (GRAM domain containing 1B)
- HLF (HLF transcription factor, PAR bZIP family member)
- HTRA2 (HtrA serine peptidase 2)
- IGF1 (insulin like growth factor 1)
- KIF5A (kinesin family member 5A)
- KPNA3 (karyopherin subunit alpha 3)
- LMNB2 (lamin B2)
- LRRC40 (leucine rich repeat containing 40)
- LSM12 (LSM12 homolog)
- MEX3A (mex-3 RNA binding family member A)
- MMP16 (matrix metallopeptidase 16)
- NOVA2 (NOVA alternative splicing regulator 2)
- PABIR1 (PP2A Aalpha (PPP2R1A) and B55A (PPP2R2A) interacting phosphatase regulator 1)
- PABPN1 (poly(A) binding protein nuclear 1)
- PAPPA (pappalysin 1)
- PDE7A (phosphodiesterase 7A)
- PEAK1 (pseudopodium enriched atypical kinase 1)
- PHF21A (PHD finger protein 21A)
- PKIA (cAMP-dependent protein kinase inhibitor alpha)
- PKNOX1 (PBX/knotted 1 homeobox 1)
- PLEKHA3 (pleckstrin homology domain containing A3)
- PLPP3 (phospholipid phosphatase 3)
- PPARGC1B (PPARG coactivator 1 beta)
- PRUNE2 (prune homolog 2 with BCH domain)
- QTMAN (queuosine-tRNA mannosyltransferase)
- ROCK1 (Rho associated coiled-coil containing protein kinase 1)
- RP11-366L20.2
- RPRD2 (regulation of nuclear pre-mRNA domain containing 2)
- SACK1F (scaffolding CK1 anchoring protein F)
- SEMA3A (semaphorin 3A)
- SLC25A37 (solute carrier family 25 member 37)
- SORL1 (sortilin related receptor 1)
- SPATA2 (spermatogenesis associated 2)
- SPTY2D1 (SPT2 chromatin protein domain containing 1)
- SUFU (SUFU negative regulator of hedgehog signaling)
- TAOK1 (TAO kinase 1)
- TENT5A (terminal nucleotidyltransferase 5A)
- TIMM10B (translocase of inner mitochondrial membrane 10B)
- TNRC6B (trinucleotide repeat containing adaptor 6B)
- TWIST1 (twist family bHLH transcription factor 1)
- USP46 (ubiquitin specific peptidase 46)
- XPO5 (exportin 5)
- YPEL1 (yippee like 1)
- ZNF445 (zinc finger protein 445)
- ZNFX1 (zinc finger NFX1-type containing 1)
